Pathway: Pentose phosphate pathway - Vigna umbellata (ricebean)
KEGG pathway vum00030
Organism: Vigna umbellata (ricebean) (Eukaryotes > Plants > Eudicots > Pea family)
Derived from the reference map by orthology, which does not show that the pathway is active here.
Class: Metabolism > Carbohydrate metabolism

The pentose phosphate pathway is a process of glucose turnover that produces NADPH as reducing equivalents and pentoses as essential parts of nucleotides. There are two different phases in the pathway. One is irreversible oxidative phase in which glucose-6P is converted to ribulose-5P by oxidative decarboxylation, and NADPH is generated. The other is reversible non-oxidative phase in which phosphorylated sugars are interconverted to generate xylulose-5P, ribulose-5P, and ribose-5P. Phosphoribosyl pyrophosphate (PRPP) formed from ribose-5P is an activated compound used in the biosynthesis of histidine and purine/pyrimidine nucleotides. This pathway map also shows the Entner-Doudoroff pathway where 6-P-gluconate is dehydrated and then cleaved into pyruvate and glyceraldehyde-3P.

Pentose phosphate pathway (Pentose phosphate cycle) (module M00004, complete in this genome)
(1) beta-D-Glucose 6-phosphate => D-Glucono-1,5-lactone 6-phosphate. beta-D-Glucose 6-phosphate + NADP+ <=> D-Glucono-1,5-lactone 6-phosphate + NADPH + H+ (R02736, EC 1.1.1.363, 1.1.1.49). Catalysed by glucose-6-phosphate 1-dehydrogenase: 124820937, 124847787, 124827405, 124827408, 124829771, 124819721. Alternatively: beta-D-Glucose 6-phosphate + NAD+ <=> D-Glucono-1,5-lactone 6-phosphate + NADH + H+ (R10907, EC 1.1.1.363). Catalysed by glucose-6-phosphate 1-dehydrogenase: 124820937, 124847787, 124827405, 124827408, 124829771, 124819721.
(2) D-Glucono-1,5-lactone 6-phosphate => 6-Phospho-D-gluconate. D-Glucono-1,5-lactone 6-phosphate + H2O <=> 6-Phospho-D-gluconate (R02035, EC 3.1.1.31). Catalysed by 6-phosphogluconolactonase: 124824040, EMB2024 (124824041), 124824042, 124824043, PGL1 (124825516).
(3) 6-Phospho-D-gluconate => D-Ribulose 5-phosphate. 6-Phospho-D-gluconate + NADP+ <=> D-Ribulose 5-phosphate + CO2 + NADPH + H+ (R01528, EC 1.1.1.44). Catalysed by 6-phosphogluconate dehydrogenase: 124834388, 124835362, 124846589. Alternatively: 6-Phospho-D-gluconate + NAD+ <=> D-Ribulose 5-phosphate + CO2 + NADH + H+ (R10221, EC 1.1.1.343). Catalysed by 6-phosphogluconate dehydrogenase: 124834388, 124835362, 124846589.
(4) D-Ribulose 5-phosphate <=> D-Xylulose 5-phosphate (R01529, EC 5.1.3.1). Catalysed by ribulose-phosphate 3-epimerase: RPE (124826901), 124840609.
(5) From the product of step 3: D-Ribulose 5-phosphate <=> D-Ribose 5-phosphate. D-Ribose 5-phosphate <=> D-Ribulose 5-phosphate (R01056, EC 5.3.1.6). Catalysed by ribose 5-phosphate isomerase A: RPI2 (124844686), 124845402, EMB3119 (124823292), 124823888.
(6) D-Ribose 5-phosphate + D-Xylulose 5-phosphate <=> Sedoheptulose 7-phosphate + D-Glyceraldehyde 3-phosphate. Sedoheptulose 7-phosphate + D-Glyceraldehyde 3-phosphate <=> D-Ribose 5-phosphate + D-Xylulose 5-phosphate (R01641, EC 2.2.1.1). Catalysed by transketolase: 124828684, 124842338.
(7) Sedoheptulose 7-phosphate + D-Glyceraldehyde 3-phosphate <=> D-Erythrose 4-phosphate + D-Fructose 6-phosphate (R08575, EC 2.2.1.2). Catalysed by transaldolase: 124845518, TRA2 (124821995), 124827420.
(8) D-Erythrose 4-phosphate + D-Xylulose 5-phosphate <=> D-Fructose 6-phosphate + D-Glyceraldehyde 3-phosphate. D-Fructose 6-phosphate + D-Glyceraldehyde 3-phosphate <=> D-Erythrose 4-phosphate + D-Xylulose 5-phosphate (R01067, EC 2.2.1.1). Catalysed by transketolase: 124828684, 124842338.
(9) D-Fructose 6-phosphate <=> alpha-D-Glucose 6-phosphate. alpha-D-Glucose 6-phosphate <=> D-Fructose 6-phosphate (R13199, EC 5.3.1.9). Catalysed by glucose-6-phosphate isomerase: 124820444, 124834243, 124847160, 124841602.
(10) alpha-D-Glucose 6-phosphate <=> beta-D-Glucose 6-phosphate (R02739, EC 5.3.1.9). Catalysed by glucose-6-phosphate isomerase: 124820444, 124834243, 124847160, 124841602.

Further reactions
  D-Fructose 6-phosphate => D-Fructose 1,6-bisphosphate. ATP + D-Fructose 6-phosphate <=> ADP + D-Fructose 1,6-bisphosphate (R00756, EC 2.7.1.11). Catalysed by 6-phosphofructokinase 1: PFK1 (124832667), 124844333, 124820241, PFK2 (124820878), 124845858, 124841984, 124830951.
  D-Fructose 1,6-bisphosphate <=> D-Glyceraldehyde 3-phosphate. D-Fructose 1,6-bisphosphate <=> Glycerone phosphate + D-Glyceraldehyde 3-phosphate (R01068, EC 4.1.2.13). Catalysed by fructose-bisphosphate aldolase, class I: 124833507, 124833509, 124834477, 124835053, 124824572, 124828818, 124841042, 124829276.
  D-Ribose 5-phosphate <=> 5-Phospho-alpha-D-ribose 1-diphosphate. ATP + D-Ribose 5-phosphate <=> AMP + 5-Phospho-alpha-D-ribose 1-diphosphate (R01049, EC 2.7.6.1). Catalysed by ribose-phosphate pyrophosphokinase: 124823848, 124836360.
  D-Glyceraldehyde 3-phosphate => 3-Phospho-D-glycerate. D-Glyceraldehyde 3-phosphate + NADP+ + H2O <=> 3-Phospho-D-glycerate + NADPH + H+ (R01058, EC 1.2.1.9). Catalysed by glyceraldehyde-3-phosphate dehydrogenase (NADP+): 124834489, 124838860.
  D-Fructose 6-phosphate <=> D-Fructose 1,6-bisphosphate. Diphosphate + D-Fructose 6-phosphate <=> Orthophosphate + D-Fructose 1,6-bisphosphate (R00764, EC 2.7.1.90). Catalysed by diphosphate-dependent phosphofructokinase: 124833661, 124822940, 124827622.
  D-Fructose 1,6-bisphosphate => D-Fructose 6-phosphate. D-Fructose 1,6-bisphosphate + H2O <=> D-Fructose 6-phosphate + Orthophosphate (R00762, EC 3.1.3.11). Catalysed by fructose-1,6-bisphosphatase I: 124832537, 124822704, 124846997, HCEF1 (124823440), 124842837.
  alpha-D-Glucose 6-phosphate <=> beta-D-Fructose 6-phosphate (R02740, EC 5.3.1.9). Catalysed by glucose-6-phosphate isomerase: 124820444, 124834243, 124847160, 124841602.
  D-Gluconic acid => 6-Phospho-D-gluconate. ATP + D-Gluconic acid <=> ADP + 6-Phospho-D-gluconate (R01737, EC 2.7.1.12). Catalysed by gluconokinase: LOC124827588 (124827588).
  D-Ribose <=> D-Ribose 5-phosphate. ATP + D-Ribose <=> ADP + D-Ribose 5-phosphate (R01051, EC 2.7.1.15). Catalysed by ribokinase: 124844766, 124844767.
  alpha-D-Ribose 1-phosphate <=> D-Ribose 5-phosphate (R01057, EC 5.4.2.2). Catalysed by phosphoglucomutase: LOC124845985 (124845985), PGM (124835975).
  Deoxyribose <=> 2-Deoxy-D-ribose 5-phosphate. 2-Deoxy-D-ribose 5-phosphate + ADP <=> Deoxyribose + ATP (R02750, EC 2.7.1.15). Catalysed by ribokinase: 124844766, 124844767.

Compounds on the reference map, across all species
Pyruvate; D-Glucose; D-Fructose 6-phosphate; D-Ribose 5-phosphate; D-Glyceraldehyde 3-phosphate; 5-Phospho-alpha-D-ribose 1-diphosphate; D-Ribose; 3-Phospho-D-glycerate; D-Glucono-1,5-lactone; D-Ribulose 5-phosphate; 2-Dehydro-3-deoxy-D-gluconate; beta-D-Glucose; D-Xylulose 5-phosphate; D-Gluconic acid; D-Glycerate; D-Erythrose 4-phosphate; 6-Phospho-D-gluconate; D-Fructose 1,6-bisphosphate; D-Glyceraldehyde; alpha-D-Ribose 1-phosphate; 2-Phospho-D-glycerate; alpha-D-Glucose 6-phosphate; 2-Deoxy-D-ribose 1-phosphate; 2-Deoxy-D-ribose 5-phosphate; D-Ribose 1,5-bisphosphate; beta-D-Glucose 6-phosphate; D-Ribulose 1,5-bisphosphate; 6-Phospho-2-dehydro-D-gluconate; D-Glucono-1,5-lactone 6-phosphate; Deoxyribose; Sedoheptulose; 2-Amino-2-deoxy-D-gluconate; 2-Dehydro-3-deoxy-6-phospho-D-gluconate; Sedoheptulose 7-phosphate; D-arabino-Hex-3-ulose 6-phosphate; 2-Keto-D-gluconic acid; D-Glucosaminate-6-phosphate

Modules complete in this genome
  Pentose phosphate pathway (Pentose phosphate cycle) (M00004)
  PRPP biosynthesis, ribose-5P => PRPP (M00005)
  Pentose phosphate pathway, oxidative phase, glucose-6P => ribulose-5P (M00006)
  Pentose phosphate pathway, non-oxidative phase, fructose-6P => ribose-5P (M00007)

Related pathways
  Glycolysis / Gluconeogenesis; Pentose and glucuronate interconversions; Galactose metabolism; Purine metabolism; Pyrimidine metabolism; Histidine metabolism; Glyoxylate and dicarboxylate metabolism; Vitamin B6 metabolism
